Archaeal ribosomal proteins in Enterococcus faecalis V583

Genome GCF_000007785.1 (Bacilli); 1 of 33 orthologous groups present.

- Rpl7Ae, Ribosomal protein L7Ae (RNA K-turn-binding protein) (COG1358): EF_RS06135 (WP_002357860.1, 101 aa)
Not found in this genome: RPP1A (COG2058), RPL13 (COG4352), RPL14A (COG2163), RPL15A (COG1632), RPL18A (COG1727), RPL19A (COG2147), RPL20A (COG2157), RPL21A (COG2139), RPL24A (COG2075), RPL30E (COG1911), RPL31A (COG2097), Rpl32e (COG1717), RPL34A (COG2174), Rpl35A (COG2451), RPL43A (COG1997), RPL37A (COG2126), RPL39 (COG2167), RPL40A (COG1552), RPL42A (COG1631), RPS3A (COG1890), RPS4A (COG1471), RPS6A (COG2125), RPS8A (COG2007), RPS17A (COG1383), RPS19A (COG2238), RPS24A (COG2004), RPS25 (COG4901), RPS26B (COG4830), RPS27ae (COG1998), RPS27A (COG2051), RPS28A (COG2053), RPS30 (COG4919)
